Isopentenyl diphosphate biosynthesis via DXP pathway in Bifidobacterium myosotis

Class: Isoprenoid biosynthesis. Proteins placed by automatic annotation (unreviewed entries).

Sub-pathway: isopentenyl diphosphate from 1-deoxy-D-xylulose 5-phosphate
Step 1 of 6: 1-deoxy-D-xylulose-5-phosphate reductoisomerase (EC 1.1.1.267). Genes: dxr (BMYO_1337, A0A261FK12)
  2-C-methyl-D-erythritol 4-phosphate + NADP(+) = 1-deoxy-D-xylulose 5-phosphate + NADPH + H(+) [RHEA:13717]
Step 2 of 6: 2-C-methyl-D-erythritol 4-phosphate cytidylyltransferase (EC 2.7.7.60). Genes: ispD (BMYO_0149, A0A261FRM3)
  2-C-methyl-D-erythritol 4-phosphate + CTP + H(+) = 4-CDP-2-C-methyl-D-erythritol + diphosphate [RHEA:13429]
Step 3 of 6: 4-(cytidine 5'-diphospho)-2-C-methyl-D-erythritol kinase (EC 2.7.1.148). Genes: ispE (BMYO_0978, A0A261FLY4)
  4-CDP-2-C-methyl-D-erythritol + ATP = 4-CDP-2-C-methyl-D-erythritol 2-phosphate + ADP + H(+) [RHEA:18437]
Step 4 of 6: 2-C-methyl-D-erythritol 2,4-cyclodiphosphate synthase (EC 4.6.1.12). Genes: ispF (BMYO_1181, A0A261FKV8)
  4-CDP-2-C-methyl-D-erythritol 2-phosphate = 2-C-methyl-D-erythritol 2,4-cyclic diphosphate + CMP [RHEA:23864]
Step 5 of 6: (E)-4-hydroxy-3-methylbut-2-enyl-diphosphate synthase (flavodoxin) (EC 1.17.7.3). Genes: ispG (BMYO_1338, A0A261FKI9)
  (2E)-4-hydroxy-3-methylbut-2-enyl diphosphate + oxidized [flavodoxin] + H2O + 2 H(+) = 2-C-methyl-D-erythritol 2,4-cyclic diphosphate + reduced [flavodoxin] [RHEA:43604]
Step 6 of 6: 4-hydroxy-3-methylbut-2-enyl diphosphate reductase (EC 1.17.7.4). Genes: ispH (BMYO_1004, A0A261FM41)
  dimethylallyl diphosphate + 2 oxidized [2Fe-2S]-[ferredoxin] + H2O = (2E)-4-hydroxy-3-methylbut-2-enyl diphosphate + 2 reduced [2Fe-2S]-[ferredoxin] + 2 H(+) [RHEA:24825]
  isopentenyl diphosphate + 2 oxidized [2Fe-2S]-[ferredoxin] + H2O = (2E)-4-hydroxy-3-methylbut-2-enyl diphosphate + 2 reduced [2Fe-2S]-[ferredoxin] + 2 H(+) [RHEA:24488]
